superpathway of L-lysine, L-threonine and L-methionine biosynthesis II

Organism: Oryza sativa japonica
Source: OryzaCyc PMN 17 (computationally predicted pathway/genome database)

Identifier: PWY-724
Pathway class: Proteinogenic Amino Acid Biosynthesis
Sub-pathways: L-lysine biosynthesis VI; L-homoserine biosynthesis; L-methionine biosynthesis II; L-threonine biosynthesis

Reaction steps:
[L-homoserine biosynthesis]
1. L-aspartate + ATP => L-aspartyl-4-phosphate + ADP (EC 2.7.2.4; ASPARTATEKIN-RXN)
   enzyme: aspartate kinase, encoded by Os03g0850400, Os01g0927900, Os09g0294000, Os08g0342400, Os07g0300900
2. L-aspartyl-4-phosphate + NADPH + H+ <=> L-aspartate 4-semialdehyde + phosphate + NADP+ (EC 1.2.1.11; ASPARTATE-SEMIALDEHYDE-DEHYDROGENASE-RXN)
   enzyme: aspartate-semialdehyde dehydrogenase, encoded by Os03g0760700
3. L-aspartate 4-semialdehyde + NAD(P)H + H+ => L-homoserine + NAD(P)+ (EC 1.1.1.3; HOMOSERDEHYDROG-RXN)
   enzyme: homoserine dehydrogenase, encoded by Os12g0125400, Os09g0294000, Os11g0128800, Os08g0342400
[L-methionine biosynthesis II]
4. L-homoserine + ATP => H+ + O-phospho-L-homoserine + ADP (EC 2.7.1.39; HOMOSERKIN-RXN)
   enzyme: homoserine kinase, encoded by Os02g0831800
5. L-cysteine + O-phospho-L-homoserine => L-cystathionine + phosphate (EC 2.5.1.160; CYSPH-RXN)
   enzyme: plant cystathionine gamma-synthase, encoded by Os10g0399100, Os10g0399200, Os03g0376100, Os10g0399700, Os06g0242600
6. L-cystathionine => 2-aminoprop-2-enoate + L-homocysteine (EC 4.4.1.8; RXN-15131)
   no enzyme is linked to this step in the database
7. 2-aminoprop-2-enoate => 2-iminopropanoate (RXN-15124; spontaneous)
8. 2-iminopropanoate + H2O => pyruvate + ammonium (EC 3.5.99.10; RXN-15127; spontaneous)
   enzyme: 2-iminobutanoate/2-iminopropanoate deaminase, encoded by Os07g0516200
9. 5-methyltetrahydropteroyl tri-L-glutamate + L-homocysteine => tetrahydropteroyl tri-L-glutamate + L-methionine (EC 2.1.1.14; HOMOCYSMET-RXN)
   enzyme: 5-methyltetrahydropteroyltriglutamate--homocysteine S-methyltransferase, encoded by Os04g0675101, Os01g0680700, Os12g0623900, Os12g0624000
   follows step 6
[L-lysine biosynthesis VI]
10. pyruvate + L-aspartate 4-semialdehyde => (2S,4S)-4-hydroxy-2,3,4,5-tetrahydrodipicolinate + H2O + H+ (EC 4.3.3.7; DIHYDRODIPICSYN-RXN)
   enzyme: 4-hydroxy-tetrahydrodipicolinate synthase, encoded by Os04g0254000, Os03g0118600, Os04g0574800, Os03g0117000
   follows step 2
11. (2S,4S)-4-hydroxy-2,3,4,5-tetrahydrodipicolinate + NAD(P)H + H+ => (S)-2,3,4,5-tetrahydrodipicolinate + NAD(P)+ + H2O (EC 1.17.1.8; RXN-14014)
   enzyme: 4-hydroxy-tetrahydrodipicolinate reductase, encoded by Os02g0436400, Os03g0118600, Os03g0245100, Os03g0117000
12. (S)-2,3,4,5-tetrahydrodipicolinate + L-glutamate + H2O + H+ <=> L,L-diaminopimelate + 2-oxoglutarate (EC 2.6.1.83; RXN-7737)
   enzyme: LL-diaminopimelate aminotransferase, encoded by Os03g0195100, Os03g0299900
13. L,L-diaminopimelate <=> meso-diaminopimelate (EC 5.1.1.7; DIAMINOPIMEPIM-RXN)
   no enzyme is linked to this step in the database
14. meso-diaminopimelate + H+ => L-lysine + CO2 (EC 4.1.1.20; DIAMINOPIMDECARB-RXN)
   enzyme: diaminopimelate decarboxylase, encoded by Os02g0440000
[L-threonine biosynthesis]
15. O-phospho-L-homoserine + H2O => phosphate + L-threonine (EC 4.2.3.1; THRESYN-RXN)
   enzyme: threonine synthase, encoded by Os01g0693800, Os05g0549700
   follows step 4

Genes (30): Os03g0850400, Os01g0927900, Os09g0294000, Os08g0342400, Os07g0300900, Os03g0760700, Os12g0125400, Os11g0128800, Os02g0831800, Os10g0399100, Os10g0399200, Os03g0376100, Os10g0399700, Os06g0242600, Os07g0516200, Os04g0675101, Os01g0680700, Os12g0623900, Os12g0624000, Os04g0254000, Os03g0118600, Os04g0574800, Os03g0117000, Os02g0436400, Os03g0245100, Os03g0195100, Os03g0299900, Os02g0440000, Os01g0693800, Os05g0549700
